A KEGG organism pathway
Organism: Paraburkholderia phytofirmans PsJN (Prokaryotes > Bacteria > Betaproteobacteria > Paraburkholderia)
Genes are placed on KEGG's reference pathway by orthology. The organism may not use every step.

[Reactions]
Feruloyl-CoA => 4-Hydroxy-3-methoxyphenyl-beta-hydroxypropanoyl-CoA. Feruloyl-CoA + H2O <=> 4-Hydroxy-3-methoxyphenyl-beta-hydroxypropanoyl-CoA (R05772, EC 4.1.2.61). Catalysed by feruloyl-CoA hydratase/lyase: Bphyt_4022.
4-Hydroxy-3-methoxyphenyl-beta-hydroxypropanoyl-CoA <=> 4-Hydroxy-3-methoxy-benzaldehyde + Acetyl-CoA (R05773, EC 4.1.2.61). Catalysed by feruloyl-CoA hydratase/lyase: Bphyt_4022.

[Compounds on the reference map, across all species]
Acetyl-CoA; Phosphoenolpyruvate; L-Tryptophan; L-Phenylalanine; Malonyl-CoA; Anthranilate; Benzoate; Cholesterol; p-Coumaroyl-CoA; Chorismate; Prephenate; Caffeoyl-CoA; Feruloyl-CoA; trans-Cinnamate; Shikimate; 2-Methylpropanoyl-CoA; Squalene; 4-Hydroxy-3-methoxy-benzaldehyde; Salicylate; (S)-2,3-Epoxysqualene; Caffeate; Ferulate; Ephedrine; Camptothecin; (+)-(1S,2S)-Pseudoephedrine; N-Methylanthranilate; 3-alpha(S)-Strictosidine; (R)-2-Methylimino-1-phenylpropan-1-ol; N-Acetylanthranilate; Cinchonine; Solanidine; Capsaicin; 4-Hydroxy-3-methoxyphenyl-beta-hydroxypropanoyl-CoA; D-Cathine; Cathinone; Euphol; Hopane-29-acetate; Azadirachtin A; Cucurbitacin B; Cucurbitacin C; Cucurbitacin D; Cucurbitacin E; Cucurbitacin I; Acronycine; Dictamnine; Melicopicine; Peganine; Rutacridone; Skimmianine; Solanine; Tomatidine; Tomatine; Cinchonidine; N-Methylanthraniloyl-CoA; 1,3-Dihydroxy-N-methylacridone; Vanillylamine; 4-Hydroxy-2-quinolone; (-)-Norephedrine; Platydesmine; Pumiloside; Strictosamide; Deoxypumiloside; Cinchoninone; Cinchonamine; Corynantheal; Pyruvophenone; 8-Methyl-6-nonenoic acid; Cucurbitadienol; 11-Oxocucurbitadienol; (6E)-8-Methylnon-6-enoyl-CoA; 19-Hydroxycucurbitadienol; 19,25-Dihydroxycucurbitadienol; Deacetylcucurbitacin C; 11-Carbonyl-20beta-hydroxycucurbitadienol; 11-Carbonyl-2beta,20beta-dihydroxycucurbitadienol; 22-Hydroxycholesterol; 22,26-Dihydroxycholesterol; 16alpha,22,26-Trihydroxycholesterol

This pathway is Biosynthesis of various alkaloids - Paraburkholderia phytofirmans PsJN.
KEGG pathway bpy00996
Class: Metabolism > Biosynthesis of other secondary metabolites

[Related pathways]
Glycolysis / Gluconeogenesis; Steroid biosynthesis; Phenylalanine, tyrosine and tryptophan biosynthesis
